# Spliceosome - Falco cherrug (Saker falcon)
KEGG pathway fch03040
Organism: Falco cherrug (Saker falcon) (Eukaryotes > Animals > Birds > Falconiformes)
The steps and any description are KEGG's general ones. This genome's genes are matched to them by orthology.
Class: Genetic Information Processing > Transcription

## Genes
  114014345: U1 spliceosomal RNA [K14276]
  114014990: U2 spliceosomal RNA [K14277]
  114018133: U2 spliceosomal RNA [K14277]
  114017197: U2 spliceosomal RNA [K14277]
  114017569: U4 spliceosomal RNA [K14278]
  114017570: U4 spliceosomal RNA [K14278]
  114015395: U5 spliceosomal RNA [K14279]
  114015390: U5 spliceosomal RNA [K14279]
  114017306: U6 spliceosomal RNA [K14280]
  114015694: U6 spliceosomal RNA [K14280]
  DDX46 (102057866): probable ATP-dependent RNA helicase DDX46 [K12811; EC 5.6.2.7]
  DHX16 (102052190): pre-mRNA-splicing factor ATP-dependent RNA helicase DHX16 [K12813; EC 5.6.2.6]
  DHX38 (102057269): pre-mRNA-splicing factor ATP-dependent RNA helicase PRP16 [K12815; EC 5.6.2.6]
  CDC40 (102051105): pre-mRNA-processing factor 17 [K12816]
  PRPF18 (102059964): pre-mRNA-splicing factor 18 [K12817]
  DHX8 (102051706): ATP-dependent RNA helicase DHX8 [K12818; EC 5.6.2.6]
  SLU7 (102047826): pre-mRNA-splicing factor SLU7 [K12819]
  DHX15 (102047273): pre-mRNA-splicing factor ATP-dependent RNA helicase DHX15 [K12820; EC 5.6.2.6]
  SNRPB (102059479): small nuclear ribonucleoprotein-associated protein B'-like [K11086]
  SNRPD1 (102052499): small nuclear ribonucleoprotein Sm D1 isoform X1 [K11087]
  SNRPD3 (102052007): small nuclear ribonucleoprotein Sm D3 [K11088]
  SNRPE (106631665): small nuclear ribonucleoprotein E [K11097]
  SNRPF (114017840): small nuclear ribonucleoprotein F [K11098]
  SNRPG (106631100): small nuclear ribonucleoprotein G [K11099]
  SNRPC (106631664): U1 small nuclear ribonucleoprotein C isoform X1 [K11095]
  PRPF40A (102052185): pre-mRNA-processing factor 40 homolog A isoform X1 [K12821]
  RBM25 (102051884): LOW QUALITY PROTEIN: RNA-binding protein 25 [K12822]
  DDX5 (102054453): probable ATP-dependent RNA helicase DDX5 [K12823; EC 5.6.2.7]
  TCERG1 (102051088): LOW QUALITY PROTEIN: transcription elongation regulator 1 [K12824]
  SNRPA1 (102054904): U2 small nuclear ribonucleoprotein A' [K11092]
  SNRPB2 (102046728): U2 small nuclear ribonucleoprotein B'' [K11094]
  SF3A1 (102054990): splicing factor 3A subunit 1 [K12825]
  SF3A2 (102050606): splicing factor 3A subunit 2 [K12826]
  SF3A3 (102049008): splicing factor 3A subunit 3 [K12827]
  SF3B1 (102046437): splicing factor 3B subunit 1 [K12828]
  SF3B3 (102057714): splicing factor 3B subunit 3 [K12830]
  102052612: splicing factor 3B subunit 4 [K12831]
  SF3B5 (102046843): splicing factor 3B subunit 5 [K12832]
  SF3B6 (102060090): splicing factor 3B subunit 6 [K12833]
  PHF5A (102049938): PHD finger-like domain-containing protein 5A isoform X1 [K12834]
  DDX42 (102058091): ATP-dependent RNA helicase DDX42 [K12835; EC 5.6.2.7]
  U2AF1 (102052541): splicing factor U2AF 35 kDa subunit isoform X1 [K12836]
  PUF60 (102059416): poly(U)-binding-splicing factor PUF60 isoform X1 [K12838]
  SMNDC1 (102048785): survival of motor neuron-related-splicing factor 30 [K12839]
  RBM17 (102048696): splicing factor 45 isoform X1 [K12840]
  CHERP (102059511): calcium homeostasis endoplasmic reticulum protein [K12841]
  U2SURP (102049433): U2 snRNP-associated SURP motif-containing protein [K12842]
  RP9 (102055052): retinitis pigmentosa 9 protein isoform X1 [K19604]
  LSM2 (102048008): U6 snRNA-associated Sm-like protein LSm2 [K12621]
  LSM3 (102058638): U6 snRNA-associated Sm-like protein LSm3 [K12622]
  LSM4 (102057255): U6 snRNA-associated Sm-like protein LSm4 [K12623]
  102052753: U6 snRNA-associated Sm-like protein LSm5 [K12624]
  LSM5 (102055399): U6 snRNA-associated Sm-like protein LSm5 [K12624]
  LSM6 (102058902): U6 snRNA-associated Sm-like protein LSm6 [K12625]
  LSM7 (102047548): U6 snRNA-associated Sm-like protein LSm7 [K12626]
  LSM8 (102046665): LSM8 homolog, U6 small nuclear RNA associated [K12627]
  PRPF3 (102049569): U4/U6 small nuclear ribonucleoprotein Prp3 [K12843]
  PRPF4 (102045807): U4/U6 small nuclear ribonucleoprotein Prp4 [K12662]
  PPIH (102047904): peptidyl-prolyl cis-trans isomerase H [K09567; EC 5.2.1.8]
  SNU13 (102046835): NHP2-like protein 1 [K12845]
  SNRNP27 (102048596): U4/U6.U5 small nuclear ribonucleoprotein 27 kDa protein [K12846]
  USP39 (102049119): U4/U6.U5 tri-snRNP-associated protein 2 [K12847]
  ZMAT2 (102054949): zinc finger matrin-type protein 2 [K12848]
  PRPF38A (102060200): pre-mRNA-splicing factor 38A [K12849]
  PRPF38B (102057504): pre-mRNA-splicing factor 38B [K12850]
  EFTUD2 (102047382): 116 kDa U5 small nuclear ribonucleoprotein component [K12852]
  SNRNP200 (102054215): U5 small nuclear ribonucleoprotein 200 kDa helicase [K12854; EC 5.6.2.6]
  PRPF6 (102055164): pre-mRNA-processing factor 6 [K12855]
  PRPF8 (102047803): pre-mRNA-processing-splicing factor 8 [K12856]
  SNRNP40 (102057055): U5 small nuclear ribonucleoprotein 40 kDa protein isoform X2 [K12857]
  DDX23 (102049976): probable ATP-dependent RNA helicase DDX23 [K12858; EC 5.6.2.7]
  TXNL4A (102053125): thioredoxin-like protein 4A isoform X1 [K12859]
  PRPF19 (102055256): pre-mRNA-processing factor 19 [K10599; EC 2.3.2.27]
  CDC5L (102056964): cell division cycle 5-like protein [K12860]
  BCAS2 (106631673): pre-mRNA-splicing factor SPF27 [K12861]
  PLRG1 (102059855): pleiotropic regulator 1 [K12862]
  CWC15 (102048199): spliceosome-associated protein CWC15 homolog [K12863]
  CTNNBL1 (102054594): beta-catenin-like protein 1 [K12864]
  HSPA8 (102055493): heat shock cognate 71 kDa protein [K03283]
  WBP11 (102057817): WW domain-binding protein 11 [K12866]
  SNW1 (102059627): SNW domain-containing protein 1 [K06063]
  XAB2 (102059277): pre-mRNA-splicing factor SYF1 [K12867]
  SYF2 (102056017): pre-mRNA-splicing factor SYF2 [K12868]
  CRNKL1 (102059655): crooked neck-like protein 1 [K12869]
  ISY1 (102056802): pre-mRNA-splicing factor ISY1 homolog [K12870]
  PPIL1 (106631677): peptidyl-prolyl cis-trans isomerase-like 1 [K12733; EC 5.2.1.8]
  PPIE (102052749): peptidyl-prolyl cis-trans isomerase E [K09564; EC 5.2.1.8]
  CCDC12 (102052725): coiled-coil domain-containing protein 12 [K12871]
  RBM22 (102051430): pre-mRNA-splicing factor RBM22 [K12872]
  BUD31 (102051637): protein BUD31 homolog [K12873]
  AQR (102053719): RNA helicase aquarius [K12874]
  EIF4A3 (102050906): eukaryotic initiation factor 4A-III [K13025; EC 5.6.2.7]
  RBM8A (102050866): RNA-binding protein 8A [K12876]
  MAGOH (102046770): protein mago nashi homolog [K12877]
  THOC1 (102052799): THO complex subunit 1 [K12878]
  THOC2 (102059211): THO complex subunit 2 isoform X1 [K12879]
  THOC3 (102057463): THO complex subunit 3 [K12880]
  ALYREF (102053625): THO complex subunit 4 [K12881]
  NCBP1 (102046631): nuclear cap-binding protein subunit 1 isoform X1 [K12882]
  NCBP2 (102051686): nuclear cap-binding protein subunit 2 [K12883]
  HNRNPA1 (102059056): heterogeneous nuclear ribonucleoprotein A1 [K12741]
  HNRNPA3 (102054062): heterogeneous nuclear ribonucleoprotein A3 isoform X6 [K12741]
  RBMX (102058823): RNA-binding motif protein, X chromosome isoform X1 [K12885]
  HNRNPK (102052722): heterogeneous nuclear ribonucleoprotein K isoform X1 [K12886]
  HNRNPM (102048648): heterogeneous nuclear ribonucleoprotein M isoform X1 [K12887]
  HNRNPU (102058363): heterogeneous nuclear ribonucleoprotein U [K12888]
  SRSF1 (102054793): LOW QUALITY PROTEIN: serine/arginine-rich splicing factor 1 [K12890]
  SRSF2 (102048003): serine/arginine-rich splicing factor 2 [K12891]
  SRSF3 (102053665): serine/arginine-rich splicing factor 3 [K12892]
  SRSF4 (102059726): serine/arginine-rich splicing factor 4 isoform X1 [K12893]
  SRSF6 (102048755): serine/arginine-rich splicing factor 6 [K12893]
  102048374: serine/arginine-rich splicing factor 5-like isoform X1 [K12893]
  SRSF5 (102057070): serine/arginine-rich splicing factor 5 isoform X2 [K12893]
  102052761: serine/arginine-rich splicing factor 7-like [K12896]
  SRSF7 (102052934): serine/arginine-rich splicing factor 7 [K12896]
  TRA2B (102052051): transformer-2 protein homolog beta isoform X1 [K12897]
  TRA2A (102059992): transformer-2 protein homolog alpha isoform X1 [K12897]
  SRSF10 (102046742): serine/arginine-rich splicing factor 10 [K12900]
